One subsystem of 1926283.3 (emmamglass/ProbioticsAndWomensHealth), a genome-scale metabolic model of Lachnoclostridium edouardi: 3 reactions and 5 genes.
The model file names no subsystems; reactions are grouped by the subsystem or pathway that their identifiers have in BiGG, VMH, KEGG or MetaCyc, so a group may be only a fragment of its pathway.
Gene identifiers with a prefix, such as lrs:PX52LOC_04805, appear to be sequence matches in KEGG and can belong to other species.

reaction | equation | compartment | EC | gene rule | PMID
NIT2 (NITRILASE 2) | PACT + NH3 => Benzyl cyanide + 2 H2O + H+ | cytosol | 3.5.5.1 | lrs:PX52LOC_04805 | -
rxn03798 | Acetate + Lactoyl-CoA <=> Acetyl-CoA + L-Lactate | cytosol | 2.8.3.1 | cbol:CGC65_24790 | -
Acrylamidase | Acrylamide + H2O => Acrylate + NH3 | cytosol | 3.5.1.4 | vei:Veis_0353 or lagg:B0E33_10030 or csh:Closa_2302 | -

Subsystem: Styrene degradation